KBase model GCF_000327505.1: Tryptophan metabolism
Organism: Candidatus Aciduliprofundum sp. MAR08-339
4 reactions.
The model file names no subsystems; reactions are grouped by the subsystem or pathway that their identifiers have in BiGG, VMH, KEGG or MetaCyc, so a group may be only a fragment of its pathway.

reaction | equation | compartment | EC | gene rule | PMID
N-Formyl-L-kynurenine amidohydrolase | Formate + H+ + L-Kynurenine => H2O + N-Formylkynurenine | cytosol | 3.5.1.9 | - | -
L-tryptophan:oxygen 2,3-oxidoreductase (decyclizing) | N-Formylkynurenine => O2 + L-Tryptophan | cytosol | 1.13.11.11, 1.13.11.52 | - | -
rxn02989 | H2O + Quinolinate => 2-Amino-3-carboxymuconate semialdehyde | cytosol | - | - | -
3-Hydroxyanthranilate:oxygen 3,4-oxidoreductase (decyclizing) | H+ + 2-Amino-3-carboxymuconate semialdehyde => O2 + 3-Hydroxyanthranilate | cytosol | 1.13.11.6 | - | -